Pathway: Alanine, aspartate and glutamate metabolism - Hylemonella gracilis
KEGG pathway hgr00250
Organism: Hylemonella gracilis (Prokaryotes > Bacteria > Betaproteobacteria > Hylemonella)
Derived from the reference map by orthology, which does not show that the pathway is active here.
Class: Metabolism > Amino acid metabolism

GABA (gamma-Aminobutyrate) shunt (module M00027, partly present)
(1) L-Glutamate => 4-Aminobutanoate. Reaction R00261. No gene is listed for this step.
(2) 4-Aminobutanoate <=> Succinate semialdehyde. 4-Aminobutanoate + 2-Oxoglutarate <=> Succinate semialdehyde + L-Glutamate (R01648, EC 2.6.1.19). Catalysed by 4-aminobutyrate aminotransferase: gabT (DW355_03950).
(3) Succinate semialdehyde => Succinate. Succinate semialdehyde + NAD+ + H2O <=> Succinate + NADH + H+ (R00713, EC 1.2.1.16). Catalysed by succinate-semialdehyde dehydrogenase / glutarate-semialdehyde dehydrogenase: DW355_02335, DW355_14115. Alternatively: Succinate semialdehyde + NADP+ + H2O <=> Succinate + NADPH + H+ (R00714, EC 1.2.1.16, 1.2.1.79). Catalysed by succinate-semialdehyde dehydrogenase / glutarate-semialdehyde dehydrogenase: DW355_02335, DW355_14115.

Further reactions
* L-Glutamate <=> Ammonia + 2-Oxoglutarate. L-Glutamate + NAD+ + H2O <=> 2-Oxoglutarate + Ammonia + NADH + H+ (R00243, EC 1.4.1.3). Catalysed by glutamate dehydrogenase (NAD(P)+): DW355_02370.
* L-Glutamate <=> Ammonia + 2-Oxoglutarate. L-Glutamate + NADP+ + H2O <=> 2-Oxoglutarate + Ammonia + NADPH + H+ (R00248, EC 1.4.1.13, 1.4.1.3). Catalysed by glutamate dehydrogenase (NAD(P)+): DW355_02370; glutamate synthase (NADPH) large chain: DW355_08110; glutamate synthase (NADPH) small chain: DW355_08115.
* L-Glutamine + 2-Oxoglutarate => L-Glutamate. 2 L-Glutamate + NADP+ <=> L-Glutamine + 2-Oxoglutarate + NADPH + H+ (R00114, EC 1.4.1.13). Catalysed by glutamate synthase (NADPH) large chain: DW355_08110; glutamate synthase (NADPH) small chain: DW355_08115.
* L-Glutamate => L-Glutamine. ATP + L-Glutamate + Ammonia <=> ADP + Orthophosphate + L-Glutamine (R00253, EC 6.3.1.2). Catalysed by glutamine synthetase: glnA (DW355_10740), DW355_02625, DW355_03905, glnT (DW355_03955).
* L-Glutamine => Ammonia + L-Glutamate. L-Glutamine + H2O <=> L-Glutamate + Ammonia (R00256, EC 6.3.5.5). Catalysed by carbamoyl-phosphate synthase large subunit: DW355_10585; carbamoyl-phosphate synthase small subunit: DW355_10575.
* L-Glutamine => Carbamoyl phosphate. 2 ATP + L-Glutamine + HCO3- + H2O <=> 2 ADP + Orthophosphate + L-Glutamate + Carbamoyl phosphate (R00575, EC 6.3.5.5). Catalysed by carbamoyl-phosphate synthase large subunit: DW355_10585; carbamoyl-phosphate synthase small subunit: DW355_10575.
* L-Glutamine => D-Glucosamine 6-phosphate. L-Glutamine + D-Fructose 6-phosphate <=> L-Glutamate + D-Glucosamine 6-phosphate (R00768, EC 2.6.1.16). Catalysed by glutamine---fructose-6-phosphate transaminase (isomerizing): glmS (DW355_01125).
* L-Glutamine => 5-Phosphoribosylamine. 5-Phosphoribosylamine + Diphosphate + L-Glutamate <=> L-Glutamine + 5-Phospho-alpha-D-ribose 1-diphosphate + H2O (R01072, EC 2.4.2.14). Catalysed by amidophosphoribosyltransferase: DW355_16770.
* L-Alanine <=> Pyruvate. L-Alanine + 2-Oxoglutarate <=> Pyruvate + L-Glutamate (R00258, EC 2.6.1.2). Catalysed by alanine-synthesizing transaminase: DW355_14355.
* L-Asparagine => L-Aspartate. L-Asparagine + H2O <=> L-Aspartate + Ammonia (R00485, EC 3.5.1.1). Catalysed by L-asparaginase: DW355_10350.
* L-Aspartate => N6-(1,2-Dicarboxyethyl)-AMP. GTP + IMP + L-Aspartate <=> GDP + Orthophosphate + N6-(1,2-Dicarboxyethyl)-AMP (R01135, EC 6.3.4.4). Catalysed by adenylosuccinate synthase: DW355_13280.
* N6-(1,2-Dicarboxyethyl)-AMP => Fumarate. N6-(1,2-Dicarboxyethyl)-AMP <=> Fumarate + AMP (R01083, EC 4.3.2.2). Catalysed by adenylosuccinate lyase: DW355_03820.
* L-Aspartate => N-Carbamoyl-L-aspartate. Carbamoyl phosphate + L-Aspartate <=> Orthophosphate + N-Carbamoyl-L-aspartate (R01397, EC 2.1.3.2). Catalysed by aspartate carbamoyltransferase catalytic subunit: DW355_05530.
* L-Aspartate => N-(L-Arginino)succinate. ATP + L-Citrulline + L-Aspartate <=> AMP + Diphosphate + N-(L-Arginino)succinate (R01954, EC 6.3.4.5). Catalysed by argininosuccinate synthase: DW355_16805.
* N-(L-Arginino)succinate => Fumarate. N-(L-Arginino)succinate <=> Fumarate + L-Arginine (R01086, EC 4.3.2.1). Catalysed by argininosuccinate lyase: argH (DW355_08775).
